UMP biosynthesis via salvage pathway in Spiroplasma cantharicola

Class: Pyrimidine metabolism. Proteins placed by automatic annotation (unreviewed entries).

Sub-pathway: UMP from uracil
Step 1 of 1: uracil phosphoribosyltransferase (EC 2.4.2.9). Genes: upp (SCANT_v1c00490, A0A0M4JRU0)
  UMP + diphosphate = 5-phospho-alpha-D-ribose 1-diphosphate + uracil [RHEA:13017]

Sub-pathway: UMP from uridine
Step 1 of 1: uridine/cytidine kinase (EC 2.7.1.48). Genes: udk (SCANT_v1c04770, A0A0M4JSK7)
  cytidine + ATP = CMP + ADP + H(+) [RHEA:24674]
  uridine + ATP = UMP + ADP + H(+) [RHEA:16825]
